Organism: Eucalyptus grandis
Source: MapMan bin assignment (PLAZA 5.0)

Genes assigned to this bin (3):
- LOC104450243 (superoxide dismutase [Fe], chloroplastic)
- LOC104424304 (superoxide dismutase [Fe], chloroplastic)
- Eucgr.L03200

MapMan bin: RNA biosynthesis > organelle machinery > RNA polymerase activities > plastid-encoded RNA polymerase (PEP) complex > essential co-factor components > component PAP9/FSD2
Identifier: 15.6.1.2.2.9
Parent bin: RNA biosynthesis > organelle machinery > RNA polymerase activities > plastid-encoded RNA polymerase (PEP) complex > essential co-factor components
